PRKAR1B: predicted functional interactions
Reactome functional interaction network. Organism: Homo sapiens.

- PRKAR1B has a predicted functional interaction (classifier score) with PRKAR2A (0.88), PRKAR2B (0.96).